Glycerolipid metabolism in Enterobacter dykesii
Subsystem of 2797506.3 (emmamglass/ProbioticsAndWomensHealth), a genome-scale metabolic model of Enterobacter dykesii. It holds 12 reactions and 17 genes.
The model file names no subsystems; reactions are grouped by the subsystem or pathway that their identifiers have in BiGG, VMH, KEGG or MetaCyc, so a group may be only a fragment of its pathway.
Gene identifiers with a prefix, such as enx:NI40_002755, appear to be sequence matches in KEGG and can belong to other species.

1. D-Glyceraldehyde:Nad+ Oxidoreductase (rxn32139_c), EC 1.2.1.3
   D-Glyceraldehyde + H2O + NAD => NADH + 2 H+ + Glycerate  (cytosol)
   Genes: enx:NI40_002755

2. Digalactosyl-diacylglycerol galactohydrolase (rxn15469_c), EC 3.2.1.22
   2,3-Di-O-acyl-1-O-(6-O-alpha-D-galactosyl-beta-D-galactosyl)-D- glycerol + H2O <=> MGDG + alpha-D-Galactose  (cytosol)
   Genes: lni:CWR52_12950 or ppsc:EHS13_22105

3. Triacylglycerol acylhydrolase (rxn15315_c), EC 3.1.1.3
   Triglyceride + H2O <=> 1,2-Diacyl-sn-glycerol + H+ + Fatty acid  (cytosol)
   Genes: nal:B005_1947

4. Phosphatidylglycerol:Membrane-Derived-Oligosaccharide-D-Glucose Glycerophosphotransferase (rxn06850_c), EC 2.7.8.20
   Diglucosyl-diacylglycerol + Phosphatidylglycerol <=> Glycerophosphoglycoglycerolipid + 1,2-Diacyl-sn-glycerol  (cytosol)
   Genes: emar:D1013_12115

5. UDPglucose:1,2-diacylglycerol 3-D-glucosyltransferase (rxn06219_c), EC 2.4.1.157, 2.4.1.336
   UDP-glucose + 1,2-Diacyl-sn-glycerol <=> Glcbeta1->3acyl2Gro + UDP  (cytosol)
   Genes: mbf:BHV42_03375 or mpz:Marpi_0366

6. ATP:1,2-diacylglycerol 3-phosphotransferase (rxn06139_c), EC 2.7.1.107
   ATP + 1,2-Diacyl-sn-glycerol <=> ADP + H+ + 1,2-diacyl-sn-glycerol 3-phosphate  (cytosol)
   Genes: eau:DI57_17065 or rbs:RHODOSMS8_01807 or plv:ERIC2_c08400

7. Diacylglycerol Acylhydrolase (rxn15536_c), EC 3.1.1.3, 3.1.1.79
   H2O + 1,2-Diacyl-sn-glycerol <=> Carboxylic acid + H+ + Glyceride  (cytosol)
   Genes: nal:B005_1947

8. Monoacylglycerol Acylhydrolase (rxn15667_c), EC 3.1.1.23, 3.1.1.79
   Glyceride + H2O <=> Carboxylic acid + H+ + Glycerol  (cytosol)
   Genes: hau:Haur_2956 or pspw:BJG93_01245

9. ATP:glycerol 3-phosphotransferase (rxn00615_c), EC 2.7.1.30
   ATP + Glycerol <=> ADP + H+ + Glycerol-3-phosphate  (cytosol)
   Genes: ecln:ECNIH4_22260

10. Sn-Glycerol-3-Phosphate Phosphohydrolase (rxn00610_c), EC 3.1.3.21
   Glycerol-3-phosphate + H2O => Glycerol + Phosphate  (cytosol)
   Genes: bcl:ABC0854

11. Glycerol:Nad+ 2-Oxidoreductase (rxn00762_c), EC 1.1.1.6
   NAD + Glycerol <=> NADH + H+ + Glycerone  (cytosol)
   Genes: syne:Syn6312_2243 or ecls:LI67_023780

12. ATP:glycerone phosphotransferase (rxn00744_c), EC 2.7.1.29
   ATP + Glycerone <=> ADP + H+ + Glycerone-phosphate  (cytosol)
   Genes: enx:NI40_019880